L-arginine degradation via ADI pathway in Fructilactobacillus florum 8D

Class: Amino-acid degradation. Proteins placed by automatic annotation (unreviewed entries).

Sub-pathway: carbamoyl phosphate from L-arginine
Step 1 of 2: arginine deiminase (EC 3.5.3.6). Genes: arcA (B808_264, W9EHS3)
  L-arginine + H2O = L-citrulline + NH4(+) [RHEA:19597]
